One subsystem of 8128 (GEMsforTrophicLevels), a genome-scale metabolic model of Oreochromis niloticus: 17 reactions and 14 genes.

1. Medium-Chain Acyl Coenzyme A Dehydrogenase, EC 1.3.8.7, 1.3.8.8, 1.3.8.9, 1.3.99.-
   (13Z)-eicosenoyl-CoA + FAD -> FADH2 + trans,cis-2,13-eicosadienoyl-CoA  (mitochondria)
   Genes: acad9 or acadvl or LOC100698696 or acadm

2. Enoyl Coenzyme A Hydratase, EC 4.2.1.17
   H2O + trans,cis-2,13-eicosadienoyl-CoA -> 3(S)-hydroxy-13-cis-eicosenoyl-CoA  (mitochondria)
   Genes: (hadhab or hadhaa) and echs1 and ehhadh

3. 3-Hydroxyacyl Coenzyme A Dehydrogenase, EC 1.1.1.35, 1.1.1.211
   3(S)-hydroxy-13-cis-eicosenoyl-CoA + NAD+ -> 3-oxo-13-cis-eicosenoyl-CoA + H+ + NADH  (mitochondria)
   Genes: (hadhab or hadhaa) and hsd17b10

4. Acetyl Coenzyme A C-Acyltransferase, EC 2.3.1.16, 1.1.1.211
   3-oxo-13-cis-eicosenoyl-CoA + CoA -> acetyl-CoA + cis-vaccenoyl-CoA  (mitochondria)
   Genes: (hadhab or hadhaa) and hadhb and acaa2

5. Medium-Chain Acyl Coenzyme A Dehydrogenase, EC 1.3.8.7, 1.3.8.8, 1.3.8.9, 1.3.99.-
   cis-vaccenoyl-CoA + FAD -> FADH2 + trans,cis-octadeca-2,11-dienoyl-CoA  (mitochondria)
   Genes: acad9 or acadvl or LOC100698696 or acadm

6. Enoyl Coenzyme A Hydratase, EC 4.2.1.17
   H2O + trans,cis-octadeca-2,11-dienoyl-CoA -> (S)-3-hydroxy-11-cis-octadecenoyl-CoA  (mitochondria)
   Genes: (hadhab or hadhaa) and echs1 and ehhadh

7. 3-Hydroxyacyl Coenzyme A Dehydrogenase, EC 1.1.1.35, 1.1.1.211
   (S)-3-hydroxy-11-cis-octadecenoyl-CoA + NAD+ -> 3-oxo-11-cis-octadecenoyl-CoA + H+ + NADH  (mitochondria)
   Genes: (hadhab or hadhaa) and hsd17b10

8. Acetyl Coenzyme A C-Acyltransferase, EC 2.3.1.16, 1.1.1.211
   3-oxo-11-cis-octadecenoyl-CoA + CoA -> acetyl-CoA + palmitoleoyl-CoA  (mitochondria)
   Genes: (hadhab or hadhaa) and hadhb and acaa2

9. HMR_3250, EC 1.3.8.7, 1.3.8.8, 1.3.8.9, 1.3.99.-
   FAD + palmitoleoyl-CoA -> FADH2 + trans,cis-hexadeca-2,9-dienoyl-CoA  (mitochondria)
   Genes: acad9 or acadvl or LOC100698696 or acadm
   Evidence: PMID 1047780, 8973539, 11135616

10. HMR_3252, EC 4.2.1.17
   H2O + trans,cis-hexadeca-2,9-dienoyl-CoA -> (S)-3-hydroxypalmitoleoyl-CoA  (mitochondria)
   Genes: (hadhab or hadhaa) and echs1 and ehhadh
   Evidence: PMID 9920399, 10407780, 9568246, 7923814

11. HMR_3254, EC 1.1.1.35, 1.1.1.211
   (S)-3-hydroxypalmitoleoyl-CoA + NAD+ -> 3-oxopalmitoleoyl-CoA + H+ + NADH  (mitochondria)
   Genes: (hadhab or hadhaa) and hsd17b10
   Evidence: PMID 7923814, 8319713, 11427448, 9920399

12. HMR_3256, EC 2.3.1.16, 1.1.1.211
   3-oxopalmitoleoyl-CoA + CoA -> (7Z)-tetradecenoyl-CoA + acetyl-CoA  (mitochondria)
   Genes: (hadhab or hadhaa) and hadhb and acaa2
   Evidence: PMID 7923814, 9920399, 9568246

13. HMR_3258, EC 1.3.8.7, 1.3.8.8, 1.3.8.9, 1.3.99.-
   (7Z)-tetradecenoyl-CoA + FAD -> FADH2 + trans,cis-myristo-2,7-dienoyl-CoA  (mitochondria)
   Genes: acad9 or acadvl or LOC100698696 or acadm
   Evidence: PMID 1047780, 8973539, 11135616

14. HMR_3260, EC 4.2.1.17
   H2O + trans,cis-myristo-2,7-dienoyl-CoA -> cis-(3S)-hydroxytetradec-7-enoyl-CoA  (mitochondria)
   Genes: (hadhab or hadhaa) and echs1 and ehhadh
   Evidence: PMID 9568246, 7923814, 9920399, 10407780

15. HMR_3262, EC 1.1.1.35, 1.1.1.211
   cis-(3S)-hydroxytetradec-7-enoyl-CoA + NAD+ -> 3-oxomyrist-7-enoyl-CoA + H+ + NADH  (mitochondria)
   Genes: (hadhab or hadhaa) and hsd17b10
   Evidence: PMID 8319713, 11427448, 9920399, 7923814

16. HMR_3264, EC 2.3.1.16, 1.1.1.211
   3-oxomyrist-7-enoyl-CoA + CoA -> (5Z)-dodecenoyl-CoA + acetyl-CoA  (mitochondria)
   Genes: (hadhab or hadhaa) and hadhb and acaa2
   Evidence: PMID 9920399, 9568246, 7923814

17. HMR_3272, EC 5.3.3.8, 5.3.3.-
   (2E)-dodecenoyl-CoA <-> (5Z)-dodecenoyl-CoA  (mitochondria)
   Genes: eci2 or eci1 or ENSONIG00000035109
   Evidence: PMID 8486162

Genes: acad9, acadvl, LOC100698696, acadm, hadhab, hadhaa, echs1, ehhadh, hsd17b10, hadhb, acaa2, eci2, eci1, ENSONIG00000035109

Subsystem: Beta oxidation of unsaturated fatty acids (n-7) (mitochondrial)